EMBL GEMs Janthinobacterium agaricidamnosum NBRC 102515 DSM 9628: Valine, leucine, and isoleucine metabolism
Organism: Janthinobacterium agaricidamnosum NBRC 102515 DSM 9628
19 reactions and 19 genes.
The model file names no subsystems; reactions are grouped by the subsystem or pathway that their identifiers have in BiGG, VMH, KEGG or MetaCyc, so a group may be only a fragment of its pathway.

1. 3-hydroxyisobutyryl-CoA hydrolase, EC 3.1.2.4
   H2O + (S)-3-Hydroxyisobutyryl-CoA → CoA + H+ + 3-Hydroxy-2-methylpropanoate  (cytosol)

2. 3-hydroxyisobutyrate dehydrogenase, EC 1.1.1.35
   NAD+ + 3-Hydroxy-2-methylpropanoate → H+ + NADH + (S)-Methylmalonate semialdehyde  (cytosol)
   Genes: WP_038488163.1 or WP_038490254.1

3. Acetolactate synthase, EC 2.2.1.6
   H+ + 2 Pyruvate → (S)-2-Acetolactate + CO2  (cytosol)
   Genes: WP_038493839.1 and WP_081905442.1

4. Ketol-acid reductoisomerase (2,3-dihydroxy-3-methylbutanoate), EC 1.1.1.86
   (R)-2,3-Dihydroxy-3-methylbutanoate + NADP+ ⇌ (S)-2-Acetolactate + H+ + NADPH  (cytosol)
   Genes: WP_038493836.1

5. Acyl CoA dehydrogenase  isobutyryl CoA, EC 1.3.99.2
   O2 + 2 Isobutyryl-CoA → 2 H2O + 2 2-Methylprop-2-enoyl-CoA  (cytosol)
   Genes: WP_038488161.1 or WP_051780456.1

6. Dihydroxy-acid dehydratase (2,3-dihydroxy-3-methylbutanoate), EC 4.2.1.9
   (R)-2,3-Dihydroxy-3-methylbutanoate → 3-Methyl-2-oxobutanoate + H2O  (cytosol)
   Genes: WP_038489444.1 or WP_038500334.1

7. 2-isopropylmalate synthase, EC 2.3.3.13
   3-Methyl-2-oxobutanoate + Acetyl-CoA + H2O → 3-Carboxy-3-hydroxy-4-methylpentanoate + CoA + H+  (cytosol)
   Genes: WP_038493499.1

8. 2-isopropylmalate hydratase, EC 4.2.1.33
   2-Isopropylmaleate + H2O ⇌ 3-Carboxy-3-hydroxy-4-methylpentanoate  (cytosol)
   Genes: WP_038500173.1 or (WP_038494362.1 and WP_038500173.1) or (WP_038499470.1 and WP_081905341.1)

9. Valine transaminase, EC 2.6.1.6
   2-Oxoglutarate + L-Valine ⇌ 3-Methyl-2-oxobutanoate + L-Glutamate  (cytosol)
   Genes: WP_038493217.1

10. Isoleucine transaminase, EC 2.6.1.42
   2-Oxoglutarate + L-Isoleucine ⇌ (S)-3-Methyl-2-oxopentanoate + L-Glutamate  (cytosol)
   Genes: WP_038493217.1

11. Leucine transaminase, EC 2.6.1.67
   2-Oxoglutarate + L-Leucine ⇌ 4-Methyl-2-oxopentanoate + L-Glutamate  (cytosol)
   Genes: WP_038493217.1

12. Leucine transaminase (irreversible), EC 2.6.1.67
   4-Methyl-2-oxopentanoate + L-Glutamate → 2-Oxoglutarate + L-Leucine  (cytosol)
   Genes: WP_038493288.1

13. 3-isopropylmalate dehydrogenase, EC 1.1.1.85
   3-Carboxy-2-hydroxy-4-methylpentanoate + NAD+ → 3-Carboxy-4-methyl-2-oxopentanoate + H+ + NADH  (cytosol)
   Genes: WP_038494359.1

14. 2-Oxo-4-methyl-3-carboxypentanoate decarboxylation, EC 1.1.1.85
   3-Carboxy-4-methyl-2-oxopentanoate + H+ → 4-Methyl-2-oxopentanoate + CO2  (cytosol)
   Genes: none (spontaneous)

15. 3-isopropylmalate dehydratase, EC 4.2.1.33
   3-Carboxy-2-hydroxy-4-methylpentanoate ⇌ 2-Isopropylmaleate + H2O  (cytosol)
   Genes: WP_038500173.1 or (WP_038494362.1 and WP_038500173.1) or (WP_038499470.1 and WP_081905341.1)

16. L-threonine deaminase, EC 4.3.1.19
   L-Threonine → 2-Oxobutanoate + Ammonium  (cytosol)
   Genes: WP_038491324.1 or WP_038496866.1

17. 2-aceto-2-hydroxybutanoate synthase, EC 2.2.1.6
   2-Oxobutanoate + H+ + Pyruvate → (S)-2-Aceto-2-hydroxybutanoate + CO2  (cytosol)
   Genes: WP_038493839.1 and WP_081905442.1

18. Ketol-acid reductoisomerase (2-Acetolactate), EC 1.1.1.86
   (S)-2-Aceto-2-hydroxybutanoate + H+ + NADPH ⇌ (R)-2,3-Dihydroxy-3-methylpentanoate + NADP+  (cytosol)
   Genes: WP_038493836.1

19. Dihydroxy-acid dehydratase (2,3-dihydroxy-3-methylpentanoate), EC 4.2.1.9
   (R)-2,3-Dihydroxy-3-methylpentanoate → (S)-3-Methyl-2-oxopentanoate + H2O  (cytosol)
   Genes: WP_038489444.1 or WP_038500334.1